Pyridoxine 5'-phosphate biosynthesis in Paracidovorax konjaci

Class: Cofactor biosynthesis. Proteins placed by automatic annotation (unreviewed entries).

Sub-pathway: pyridoxine 5'-phosphate from D-erythrose 4-phosphate
Step 3 of 5: phosphoserine transaminase (EC 2.6.1.52). Genes: serC (SAMN04489710_10465, A0A1I1TV78)
  O-phospho-L-serine + 2-oxoglutarate = 3-phosphooxypyruvate + L-glutamate [RHEA:14329]
  4-(phosphooxy)-L-threonine + 2-oxoglutarate = (R)-3-hydroxy-2-oxo-4-phosphooxybutanoate + L-glutamate [RHEA:16573]
Step 5 of 5: pyridoxine 5'-phosphate synthase (EC 2.6.99.2). Genes: pdxJ (SAMN04489710_101273, A0A1I1RPU3)
  3-amino-2-oxopropyl phosphate + 1-deoxy-D-xylulose 5-phosphate = pyridoxine 5'-phosphate + phosphate + 2 H2O + H(+) [RHEA:15265]
